Reactions with no subsystem in Caloranaerobacter azorensis H53214 (part 3 of 3)
Subsystem of Caloranaerobacter_azorensis_H53214_SEED_model (LuisSoares/MMinte), a genome-scale metabolic model of Caloranaerobacter azorensis H53214. It holds 308 reactions and 302 genes.

200. 2',3,4,4',6'-pentahydroxychalcone:oxygen oxidoreductase (rxn07795_c0), EC 1.21.3.6
   O2 + Eriodictyol chalcone <-> H2O + Bracteatin  (cytosol_0)
   Genes: RefSeq.1156417.3.AZTB01000031.CDS.16274.17455.rev or RefSeq.1156417.3.AZTB01000031.CDS.19099.19332.rev or RefSeq.1156417.3.AZTB01000031.CDS.17467.19005.rev

201. ATP:erythritol 4-phosphotransferase (rxn01754_c0), EC 2.7.1.27
   ATP + Phycite <-> ADP + D-Erythritol 4-phosphate  (cytosol_0)
   Genes: RefSeq.1156417.3.AZTB01000010.CDS.9722.11221.rev or fig|1156417.3.peg.659

202. 3-Oxooctodecanoyl-ACP:malonyl-[acyl-carrier-protein] C-acyltransferase (decarboxylating) (rxn05460_c0), EC 2.3.1.0
   hexadecanoyl-acp + Malonyl-acyl-carrierprotein- -> CO2 + ACP + 3-Oxooctodecanoyl-ACP  (cytosol_0)
   Genes: fig|1156417.3.peg.478 and fig|1156417.3.peg.483

203. 3-Hydroxyoctodecanoyl-ACP:NADP+ oxidoreductase (rxn05461_c0), EC 1.1.1.0
   NADPH + H+ + 3-Oxooctodecanoyl-ACP <-> NADP + 3-Hydroxyoctodecanoyl-ACP  (cytosol_0)
   Genes: fig|1156417.3.peg.481 or fig|1156417.3.peg.80

204. rxn04132 (rxn04132_c0)
   H2O + 5-Hydroxyisourate -> CO2 + H+ + (R)-Allantoin  (cytosol_0)
   Genes: unknown gene

205. ATP:viomycin O-phosphotransferase (rxn02576_c0), EC 2.7.1.103
   ATP + Viomycin <-> ADP + H+ + O-Phosphoviomycin  (cytosol_0)
   Genes: fig|1156417.3.peg.1540 or RefSeq.1156417.3.AZTB01000014.CDS.17924.18811.rev or RefSeq.1156417.3.AZTB01000037.CDS.10553.11251.fwd

206. anteisopentadecanoyl-Diacylglycerol kinase (rxn10257_c0), EC 2.7.1.107
   ATP + 1,2-Dianteisopentadecanoyl-sn-glycerol <-> ADP + 1,2-dianteisopentadecanoyl-sn-glycerol 3-phosphate  (cytosol_0)
   Genes: fig|1156417.3.peg.1540 or RefSeq.1156417.3.AZTB01000014.CDS.17924.18811.rev or RefSeq.1156417.3.AZTB01000037.CDS.10553.11251.fwd

207. anteisopentadecanoyl-phosphatidate cytidylyltransferase (rxn10224_c0), EC 2.7.7.41
   CTP + 1,2-dianteisopentadecanoyl-sn-glycerol 3-phosphate <-> PPi + H+ + CDP-1,2-dianteisopentadecanoylglycerol  (cytosol_0)
   Genes: RefSeq.1156417.3.AZTB01000013.CDS.18891.19658.fwd or fig|1156417.3.peg.795

208. anteisopentadecanoyl-CDPdiacylglycerol-serine O-phosphatidyltransferase (rxn10230_c0), EC 2.7.8.8
   L-Serine + CDP-1,2-dianteisopentadecanoylglycerol -> CMP + 2 H+ + Dianteisopentadecanoylphosphatidylserine  (cytosol_0)
   Genes: fig|1156417.3.peg.1344 or RefSeq.1156417.3.AZTB01000030.CDS.3144.3659.fwd

209. anteisopentadecanoyl-phosphatidylserine decarboxylase (rxn10236_c0), EC 4.1.1.65
   2 H+ + Dianteisopentadecanoylphosphatidylserine <-> CO2 + Dianteisopentadecanoylphosphatidylethanolamine  (cytosol_0)
   Genes: fig|1156417.3.peg.1343 or RefSeq.1156417.3.AZTB01000030.CDS.2510.3154.fwd

210. anteisopentadecanoyl-CDPdiacylglycerol:sn-glycerol-3-phosphate 3-phosphatidyltransferase (rxn10263_c0), EC 2.7.8.5
   Glycerol-3-phosphate + CDP-1,2-dianteisopentadecanoylglycerol <-> CMP + Dianteisopentadecanoylphosphatidylglycerophosphate  (cytosol_0)
   Genes: RefSeq.1156417.3.AZTB01000032.CDS.20305.20850.rev or fig|1156417.3.peg.1422 or RefSeq.1156417.3.AZTB01000052.CDS.16150.16692.rev or fig|1156417.3.peg.1865

211. Se-Adenosylselenohomocysteine hydrolase (rxn03378_c0), EC 3.3.1.1
   H2O + Se-Adenosylselenohomocysteine <-> Adenosine + Selenohomocysteine  (cytosol_0)
   Genes: fig|1156417.3.peg.915

212. L-Serine hydro-lyase (adding homocysteine) (rxn03380_c0), EC 4.2.1.22
   L-Serine + Selenohomocysteine <-> H2O + Selenocystathionine  (cytosol_0)
   Genes: fig|1156417.3.peg.2277

213. NAD+:peptide-diphthamide N-(ADP-D-ribosyl)transferase (rxn06577_c0), EC 2.4.2.36
   NAD + Diphthamide <-> H+ + Nicotinamide + EF-2 N-(ADP-D-ribosyl)diphthamide  (cytosol_0)
   Genes: RefSeq.1156417.3.AZTB01000001.CDS.17382.18695.rev

214. ATP:protein-L-histidine N(pi)-phosphotransferase (rxn06197_c0), EC 2.7.13.1
   ATP + Protein histidine <-> ADP + H+ + Protein N-pros-phosphohistidine  (cytosol_0)
   Genes: RefSeq.1156417.3.AZTB01000006.CDS.38916.40106.fwd or fig|1156417.3.peg.473

215. FACOAL140(ISO) (rxn05247_c0), EC 6.2.1.3
   ATP + CoA + fa1 -> PPi + AMP + fa1coa  (cytosol_0)
   Genes: fig|1156417.3.peg.2078

216. isotetradecanoyl-lipoteichoic acid synthesis (n=24), linked, glucose substituted (rxn10303_c0), EC 2.4.1.52
   24 UDP-glucose + Isotetradecanoyllipoteichoic acid (n=24), linked, unsubstituted <-> 24 UDP + Isotetradecanoyllipoteichoic acid (n=24), linked, glucose substituted  (cytosol_0)
   Genes: fig|1156417.3.peg.1114

217. rxn06750 (rxn06750_c0), EC 2.4.99.8
   CMP-N-acetylneuraminate + GM2 <-> CMP + H+ + GD2  (cytosol_0)
   Genes: fig|1156417.3.peg.41

218. rxn11599 (rxn11599_c0), EC 3.5.2.6
   H+ + Benzylpenicilloic acid <-> H2O + Penicillin G  (cytosol_0)
   Genes: RefSeq.1156417.3.AZTB01000009.CDS.4454.5095.fwd or RefSeq.1156417.3.AZTB01000001.CDS.124315.124935.rev or RefSeq.1156417.3.AZTB01000002.CDS.26806.27540.fwd

219. PPTT (rxn03892_c0), EC 2.5.1.-, 2.5.1.33
   Isopentenyldiphosphate + pendp -> PPi + H+ + all-trans-Hexaprenyl diphosphate  (cytosol_0)
   Genes: fig|1156417.3.peg.405

220. trans-hexaprenyltranstransferase (rxn03891_c0), EC 2.5.1.-, 2.5.1.30
   Isopentenyldiphosphate + all-trans-Hexaprenyl diphosphate -> PPi + H+ + all-trans-Heptaprenyl diphosphate  (cytosol_0)
   Genes: unknown gene and fig|1156417.3.peg.405

221. rxn12008 (rxn12008_c0), EC 2.5.1.-
   Isopentenyldiphosphate + all-trans-Heptaprenyl diphosphate -> H+ + Farnesylfarnesylgeraniol + PPi  (cytosol_0)
   Genes: unknown gene

222. [Protein]-L-serine epimerase (rxn06870_c0), EC 5.1.1.16
   Protein serine <-> [Protein]-D-serine  (cytosol_0)
   Genes: fig|1156417.3.peg.1567 or RefSeq.1156417.3.AZTB01000038.CDS.11825.12631.fwd

223. FACOAL170(ISO) (rxn05252_c0), EC 6.2.1.3
   ATP + CoA + fa11 -> PPi + AMP + fa11coa  (cytosol_0)
   Genes: fig|1156417.3.peg.2078

224. cyclic 2,3-diphosphoglycerate synthase (rxn02362_c0), EC 4.6.1.-
   ATP + DPG <-> ADP + Phosphate + H+ + cDPG  (cytosol_0)
   Genes: RefSeq.1156417.3.AZTB01000039.CDS.2237.2710.rev or fig|1156417.3.peg.1582

225. CMP N acetylneuraminate alpha N acetylneuraminyl 2 3 beta D galactoside alpha 2 8 N acetylneuraminyltransferase (rxn06728_c0), EC 2.4.99.8
   CMP-N-acetylneuraminate + alpha-N-Acetylneuraminyl-2,3-beta-D-galactosyl-R <-> CMP + H+ + alpha-N-Acetylneuraminyl-2,8-alpha-N-acetylneuraminyl-2,3-beta-D- galactosyl-R  (cytosol_0)
   Genes: fig|1156417.3.peg.41

226. isohexadecanoyl-lipoteichoic acid synthesis (n=24), linked, glucose substituted (rxn10306_c0), EC 2.4.1.52
   24 UDP-glucose + Isohexadecanoyllipoteichoic acid (n=24), linked, unsubstituted <-> 24 UDP + Isohexadecanoyllipoteichoic acid (n=24), linked, glucose substituted  (cytosol_0)
   Genes: fig|1156417.3.peg.1114

227. Lysolecithin 2,3-acylmutase (rxn02391_c0), EC 5.4.1.1
   3-Lysolecithin <-> 2-Lysolecithin  (cytosol_0)
   Genes: fig|1156417.3.peg.2185 or RefSeq.1156417.3.AZTB01000077.CDS.3808.5154.fwd

228. FACOAL150(ISO) (rxn05249_c0), EC 6.2.1.3
   ATP + CoA + fa3 -> PPi + AMP + fa3coa  (cytosol_0)
   Genes: fig|1156417.3.peg.2078

229. CoA glutathione NADP oxidoreductase disulfide forming (rxn03980_c0), EC 1.8.1.10
   NADP + CoA + GSH <-> NADPH + CoA-glutathione  (cytosol_0)
   Genes: fig|1156417.3.peg.1611 or fig|1156417.3.peg.270

230. Dihydrolipoamide:NAD+ oxidoreductase (rxn01241_c0), EC 1.8.1.4
   NAD + Dihydrolipoamide <-> NADH + H+ + Lipoamide  (cytosol_0)
   Genes: RefSeq.1156417.3.AZTB01000010.CDS.38164.39870.rev or fig|1156417.3.peg.681

231. 3 methyl 2 oxobutanoate dihydrolipoyllysine residue 2 methylpropanoyltransferase lipoyllysine 2 oxidoreductase decarboxylating acceptor 2 methylpropanoylating (rxn01244_c0), EC 1.2.4.4
   H+ + 3-Methyl-2-oxobutanoate + Lipoamide <-> CO2 + S-(2-Methylpropionyl)-dihydrolipoamide  (cytosol_0)
   Genes: RefSeq.1156417.3.AZTB01000011.CDS.35173.35760.fwd

232. S 3 Methyl 2 oxopentanoate dihydrolipoyllysine residue 2 methylpropanoyltransferase lipoyllysine 2 oxidoreductase decarboxylating acceptor 2 methylpropanoylating (rxn06621_c0), EC 1.2.4.4
   H+ + Lipoamide + 3MOP <-> CO2 + S-(2-Methylbutanoyl)-dihydrolipoamide-E  (cytosol_0)
   Genes: RefSeq.1156417.3.AZTB01000011.CDS.35173.35760.fwd

233. 4 methyl 2 oxopentanoate dihydrolipoyllysine residue 2 methylpropanoyltransferase lipoyllysine 2 oxidoreductase decarboxylating acceptor 2 methylpropanoylating (rxn06031_c0), EC 1.2.4.4
   H+ + 4MOP + Lipoamide <-> CO2 + S-(3-Methylbutanoyl)-dihydrolipoamide-E  (cytosol_0)
   Genes: RefSeq.1156417.3.AZTB01000011.CDS.35173.35760.fwd

234. acyl-CoA:pseudotropine O-acyltransferase (rxn14300_c0), EC 2.3.1.186
   Pseudotropine + Acyl-CoA <-> CoA + H+ + O-Acylpseudotropine  (cytosol_0)
   Genes: fig|1156417.3.peg.2150 or RefSeq.1156417.3.AZTB01000040.CDS.19213.20115.fwd or RefSeq.1156417.3.AZTB01000073.CDS.2633.3541.rev or fig|1156417.3.peg.1622

235. diacylglycerol kinase (n-C12:0) (rxn08294_c0), EC 2.7.1.107
   ATP + 1,2-Diacyl-sn-glycerol didodecanoyl <-> ADP + 1,2-didodecanoyl-sn-glycerol 3-phosphate  (cytosol_0)
   Genes: fig|1156417.3.peg.1540 or RefSeq.1156417.3.AZTB01000014.CDS.17924.18811.rev or RefSeq.1156417.3.AZTB01000037.CDS.10553.11251.fwd

236. CDP-diacylglycerol synthetase (n-C12:0) (rxn08306_c0), EC 2.7.7.41
   CTP + 1,2-didodecanoyl-sn-glycerol 3-phosphate <-> PPi + H+ + CDP-1,2-didodecanoylglycerol  (cytosol_0)
   Genes: RefSeq.1156417.3.AZTB01000013.CDS.18891.19658.fwd or fig|1156417.3.peg.795

237. Phosphatidylserine syntase (n-C12:0) (rxn09205_c0), EC 2.7.8.8
   L-Serine + CDP-1,2-didodecanoylglycerol -> CMP + 2 H+ + phosphatidylserine didodecanoyl  (cytosol_0)
   Genes: fig|1156417.3.peg.1344 or RefSeq.1156417.3.AZTB01000030.CDS.3144.3659.fwd

238. Phosphatidylserine decarboxylase (n-C12:0) (rxn09197_c0), EC 4.1.1.65
   2 H+ + phosphatidylserine didodecanoyl <-> CO2 + phosphatidylethanolamine didodecanoyl  (cytosol_0)
   Genes: fig|1156417.3.peg.1343 or RefSeq.1156417.3.AZTB01000030.CDS.2510.3154.fwd

239. Phosphatidylglycerol synthase (n-C12:0) (rxn09108_c0), EC 2.7.8.5
   Glycerol-3-phosphate + CDP-1,2-didodecanoylglycerol <-> CMP + Phosphatidylglycerophosphate didodecanoyl  (cytosol_0)
   Genes: RefSeq.1156417.3.AZTB01000032.CDS.20305.20850.rev or fig|1156417.3.peg.1422 or RefSeq.1156417.3.AZTB01000052.CDS.16150.16692.rev or fig|1156417.3.peg.1865

240. 6 phospho beta D glucosyl 1 4 D glucose 6 phosphoglucohydrolase (rxn00608_c0), EC 3.2.1.86
   H2O + cellobiose 6-phoshate -> D-Glucose + D-glucose-6-phosphate  (cytosol_0)
   Genes: (fig|1156417.3.peg.2025 or fig|1156417.3.peg.691) or (fig|1156417.3.peg.2025 or fig|1156417.3.peg.691)

241. D glucose aldose ketose isomerase (rxn00223_c0), EC 5.3.1.5
   D-Glucose <-> D-Fructose  (cytosol_0)
   Genes: RefSeq.1156417.3.AZTB01000016.CDS.15260.16606.fwd or fig|1156417.3.peg.910

242. Undecaprenyl-diphospho-N-acetylmuramoyl-(N-acetylglucosamine)- (rxn03409_c0), EC 6.3.1.2
   ATP + NH3 + Undecaprenyl-diphospho-N-acetylmuramoyl--N-acetylglucosamine-L-ala-D-glu-meso-2-6-diaminopimeloyl-D-ala-D-ala -> ADP + Phosphate + H+ + Undecaprenyl-diphospho-N-acetylmuramoyl-(N-acetylglucosamine)-L-alanyl-D-glutaminyl-meso-2,6-diaminopimeloyl-D-alanyl-D-alanine  (cytosol_0)
   Genes: fig|1156417.3.peg.1839 or fig|1156417.3.peg.1125

243. 1 4 alpha glucan branching enzyme (rxn05740_c0)
   Phosphate + Glycogen <-> Glucose-1-phosphate + glycogen(n-1)  (cytosol_0)
   Genes: fig|1156417.3.peg.1161

244. adenylate kinase (Inorganic triphosphate) (rxn10052_c0)
   AMP + Triphosphate <-> ADP + PPi  (cytosol_0)
   Genes: RefSeq.1156417.3.AZTB01000008.CDS.10892.11542.fwd or fig|1156417.3.peg.581

245. rxn04133 (rxn04133_c0)
   H2O + 5-Hydroxyisourate -> CO2 + H+ + Allantoin  (cytosol_0)
   Genes: unknown gene

246. Acetamide amidohydrolase (rxn00231_c0), EC 3.5.1.4
   H2O + Acetamide -> NH3 + Acetate  (cytosol_0)
   Genes: fig|1156417.3.peg.1475

247. O3-Acetyl-L-serine acetate-lyase (adding 3,4-dihydroxypyridin-1-yl) (rxn02862_c0), EC 2.5.1.52
   O-Acetyl-L-serine + 3,4-Dihydroxypyridine <-> Acetate + 2 H+ + 3-(3,4-Dihydroxypyridin-1-yl)-L-alanine  (cytosol_0)
   Genes: fig|1156417.3.peg.2085

248. 8-methyl-nonanoyl-ACP:malonyl-[acyl-carrier-protein] C-acyltransferase (decarboxylating) (rxn05421_c0), EC 2.3.1.0
   Malonyl-acyl-carrierprotein- + 8-methyl-nonanoyl-ACP -> CO2 + ACP + 10-methyl-3-oxo-undecanoyl-ACP  (cytosol_0)
   Genes: fig|1156417.3.peg.478 and fig|1156417.3.peg.483

249. 10-methyl-3-oxo-undecanoyl-ACP:NADP+ oxidoreductase (rxn05422_c0), EC 1.1.1.0
   NADPH + H+ + 10-methyl-3-oxo-undecanoyl-ACP <-> NADP + 10-methyl-3-hydroxy-undecanoyl-ACP  (cytosol_0)
   Genes: fig|1156417.3.peg.481 or fig|1156417.3.peg.80

250. isotetradecanoyl-Diacylglycerol kinase (rxn10255_c0), EC 2.7.1.107
   ATP + 1,2-Diisotetradecanoyl-sn-glycerol <-> ADP + 1,2-diisotetradecanoyl-sn-glycerol 3-phosphate  (cytosol_0)
   Genes: fig|1156417.3.peg.1540 or RefSeq.1156417.3.AZTB01000014.CDS.17924.18811.rev or RefSeq.1156417.3.AZTB01000037.CDS.10553.11251.fwd

251. isotetradecanoyl-phosphatidate cytidylyltransferase (rxn10222_c0), EC 2.7.7.41
   CTP + 1,2-diisotetradecanoyl-sn-glycerol 3-phosphate <-> PPi + H+ + CDP-1,2-diisotetradecanoylglycerol  (cytosol_0)
   Genes: RefSeq.1156417.3.AZTB01000013.CDS.18891.19658.fwd or fig|1156417.3.peg.795

252. isotetradecanoyl-CDPdiacylglycerol-serine O-phosphatidyltransferase (rxn10228_c0), EC 2.7.8.8
   L-Serine + CDP-1,2-diisotetradecanoylglycerol -> CMP + 2 H+ + Diisotetradecanoylphosphatidylserine  (cytosol_0)
   Genes: fig|1156417.3.peg.1344 or RefSeq.1156417.3.AZTB01000030.CDS.3144.3659.fwd

253. isotetradecanoyl-phosphatidylserine decarboxylase (rxn10234_c0), EC 4.1.1.65
   2 H+ + Diisotetradecanoylphosphatidylserine <-> CO2 + Diisotetradecanoylphosphatidylethanolamine  (cytosol_0)
   Genes: fig|1156417.3.peg.1343 or RefSeq.1156417.3.AZTB01000030.CDS.2510.3154.fwd

254. isotetradecanoyl-CDPdiacylglycerol:sn-glycerol-3-phosphate 3-phosphatidyltransferase (rxn10261_c0), EC 2.7.8.5
   Glycerol-3-phosphate + CDP-1,2-diisotetradecanoylglycerol <-> CMP + Diisotetradecanoylphosphatidylglycerophosphate  (cytosol_0)
   Genes: RefSeq.1156417.3.AZTB01000032.CDS.20305.20850.rev or fig|1156417.3.peg.1422 or RefSeq.1156417.3.AZTB01000052.CDS.16150.16692.rev or fig|1156417.3.peg.1865

255. rxn06759 (rxn06759_c0), EC 2.4.99.8
   CMP-N-acetylneuraminate + GM1 <-> CMP + H+ + GD1b  (cytosol_0)
   Genes: fig|1156417.3.peg.41

256. fatty-acid--CoA ligase (octadecenoate) (rxn09448_c0)
   ATP + CoA + octadecenoate -> PPi + AMP + Octadecenoyl-CoA  (cytosol_0)
   Genes: fig|1156417.3.peg.2078

257. diacylglycerol kinase (n-C14:0) (rxn08295_c0), EC 2.7.1.107
   ATP + 1,2-Diacyl-sn-glycerol ditetradecanoyl <-> ADP + 1,2-ditetradecanoyl-sn-glycerol 3-phosphate  (cytosol_0)
   Genes: fig|1156417.3.peg.1540 or RefSeq.1156417.3.AZTB01000014.CDS.17924.18811.rev or RefSeq.1156417.3.AZTB01000037.CDS.10553.11251.fwd

258. CDP-diacylglycerol synthetase (n-C14:0) (rxn08307_c0), EC 2.7.7.41
   CTP + 1,2-ditetradecanoyl-sn-glycerol 3-phosphate <-> PPi + H+ + CDP-1,2-ditetradecanoylglycerol  (cytosol_0)
   Genes: RefSeq.1156417.3.AZTB01000013.CDS.18891.19658.fwd or fig|1156417.3.peg.795

259. Phosphatidylserine syntase (n-C14:0) (rxn09206_c0), EC 2.7.8.8
   L-Serine + CDP-1,2-ditetradecanoylglycerol -> CMP + 2 H+ + phosphatidylserine ditetradecanoyl  (cytosol_0)
   Genes: fig|1156417.3.peg.1344 or RefSeq.1156417.3.AZTB01000030.CDS.3144.3659.fwd

260. Phosphatidylserine decarboxylase (n-C14:0) (rxn09198_c0), EC 4.1.1.65
   2 H+ + phosphatidylserine ditetradecanoyl <-> CO2 + phosphatidylethanolamine ditetradecanoyl  (cytosol_0)
   Genes: fig|1156417.3.peg.1343 or RefSeq.1156417.3.AZTB01000030.CDS.2510.3154.fwd

261. Phosphatidylglycerol synthase (n-C14:0) (rxn09109_c0), EC 2.7.8.5
   Glycerol-3-phosphate + CDP-1,2-ditetradecanoylglycerol <-> CMP + Phosphatidylglycerophosphate ditetradecanoyl  (cytosol_0)
   Genes: RefSeq.1156417.3.AZTB01000032.CDS.20305.20850.rev or fig|1156417.3.peg.1422 or RefSeq.1156417.3.AZTB01000052.CDS.16150.16692.rev or fig|1156417.3.peg.1865

262. 2 dehydropantoate formaldehyde lyase 3 methyl 2 oxobutanoate forming (rxn00905_c0), EC 2.1.2.11, 4.1.2.12
   2-Dehydropantoate <-> Formaldehyde + 3-Methyl-2-oxobutanoate  (cytosol_0)
   Genes: RefSeq.1156417.3.AZTB01000043.CDS.9118.10653.fwd or fig|1156417.3.peg.1673

263. alpha,beta-Dihydroxyethyl-TPP:formaldehyde glycolaldehydetransferase (rxn04677_c0), EC 2.2.1.3
   Formaldehyde + 2-(1,2-Dihydroxyethyl)-TPP <-> TPP + Glycerone  (cytosol_0)
   Genes: RefSeq.1156417.3.AZTB01000001.CDS.34039.35904.rev

264. D xylulose 5 phosphate thiamin diphosphate glycolaldehydetransferase (rxn04676_c0), EC 2.2.1.1, 2.2.1.3
   TPP + D-Xylulose5-phosphate <-> Glyceraldehyde3-phosphate + 2-(1,2-Dihydroxyethyl)-TPP  (cytosol_0)
   Genes: RefSeq.1156417.3.AZTB01000001.CDS.34039.35904.rev

265. formaldehyde:NAD+ oxidoreductase (mycothiol-formylating) (rxn03618_c0), EC 1.2.1.-, 1.2.1.66
   NAD + Formaldehyde + Mycothiol <-> NADH + H+ + S-Formylmycothiol  (cytosol_0)
   Genes: fig|1156417.3.peg.2248 or RefSeq.1156417.3.AZTB01000086.CDS.2378.3370.fwd

266. 10-methyl-undecanoyl-ACP:malonyl-[acyl-carrier-protein] C-acyltransferase (decarboxylating) (rxn05425_c0), EC 2.3.1.0
   Malonyl-acyl-carrierprotein- + 10-methyl-undecanoyl-ACP -> CO2 + ACP + 12-methyl-3-oxo-tridecanoyl-ACP  (cytosol_0)
   Genes: fig|1156417.3.peg.478 and fig|1156417.3.peg.483

267. 12-methyl-3-oxo-tridecanoyl-ACP:NADP+ oxidoreductase (rxn05426_c0), EC 1.1.1.0
   NADPH + H+ + 12-methyl-3-oxo-tridecanoyl-ACP <-> NADP + 12-methyl-3-hydroxy-tridecanoyl-ACP  (cytosol_0)
   Genes: fig|1156417.3.peg.481 or fig|1156417.3.peg.80

268. diacylglycerol kinase (n-C16:1) (rxn08298_c0), EC 2.7.1.107
   ATP + 1,2-Diacyl-sn-glycerol dihexadec-9-enoyl <-> ADP + 1,2-dihexadec-9-enoyl-sn-glycerol 3-phosphate  (cytosol_0)
   Genes: fig|1156417.3.peg.1540 or RefSeq.1156417.3.AZTB01000014.CDS.17924.18811.rev or RefSeq.1156417.3.AZTB01000037.CDS.10553.11251.fwd

269. CDP-diacylglycerol synthetase (n-C16:1) (rxn08310_c0), EC 2.7.7.41
   CTP + 1,2-dihexadec-9-enoyl-sn-glycerol 3-phosphate <-> PPi + H+ + CDP-1,2-dihexadec-9-enoylglycerol  (cytosol_0)
   Genes: RefSeq.1156417.3.AZTB01000013.CDS.18891.19658.fwd or fig|1156417.3.peg.795

270. Phosphatidylserine syntase (n-C16:1) (rxn09209_c0), EC 2.7.8.8
   L-Serine + CDP-1,2-dihexadec-9-enoylglycerol -> CMP + 2 H+ + phosphatidylserine dihexadec-9-enoyl  (cytosol_0)
   Genes: fig|1156417.3.peg.1344 or RefSeq.1156417.3.AZTB01000030.CDS.3144.3659.fwd

271. Phosphatidylserine decarboxylase (n-C16:1) (rxn09201_c0), EC 4.1.1.65
   2 H+ + phosphatidylserine dihexadec-9-enoyl <-> CO2 + phosphatidylethanolamine dihexadec-9enoyl  (cytosol_0)
   Genes: fig|1156417.3.peg.1343 or RefSeq.1156417.3.AZTB01000030.CDS.2510.3154.fwd

272. Phosphatidylglycerol synthase (n-C16:1) (rxn09112_c0), EC 2.7.8.5
   Glycerol-3-phosphate + CDP-1,2-dihexadec-9-enoylglycerol <-> CMP + Phosphatidylglycerophosphate dihexadec-9-enoyl  (cytosol_0)
   Genes: RefSeq.1156417.3.AZTB01000032.CDS.20305.20850.rev or fig|1156417.3.peg.1422 or RefSeq.1156417.3.AZTB01000052.CDS.16150.16692.rev or fig|1156417.3.peg.1865

273. 2-octaprenyl-6-methoxyphenol hydroxylase (rxn12224_c0)
   2-Octaprenyl-6-methoxyphenol + O2 -> H2O + 2-Octaprenyl-6-methoxy-1,4-benzoquinone  (cytosol_0)
   Genes: unknown gene

274. isoheptadecanoyl-UDP-glucosyltransferase (monoglucosyl) (rxn10283_c0)
   UDP-glucose + 1,2-Diisoheptadecanoyl-sn-glycerol -> Monoglucosyl-1,2 diisoheptadecanoylglycerol + UDP  (cytosol_0)
   Genes: unknown gene

275. isoheptadecanoyl-UDP-glucosyltransferase (diglucosyl) (rxn10274_c0)
   UDP-glucose + Monoglucosyl-1,2 diisoheptadecanoylglycerol -> Diglucosyl-1,2 diisoheptadecanoylglycerol + UDP  (cytosol_0)
   Genes: unknown gene

276. isoheptadecanoyl-lipoteichoic acid synthesis (n=24), linked, unsubstituted (rxn10292_c0), EC 2.7.8.12
   Diglucosyl-1,2 diisoheptadecanoylglycerol + 24 CDPglycerol -> 24 H+ + 24 CMP + Isoheptadecanoyllipoteichoic acid (n=24), linked, unsubstituted  (cytosol_0)
   Genes: unknown gene

277. isoheptadecanoyl-lipoteichoic acid synthesis (n=24), linked, glucose substituted (rxn10301_c0), EC 2.4.1.52
   24 UDP-glucose + Isoheptadecanoyllipoteichoic acid (n=24), linked, unsubstituted <-> 24 UDP + Isoheptadecanoyllipoteichoic acid (n=24), linked, glucose substituted  (cytosol_0)
   Genes: fig|1156417.3.peg.1114

278. isoheptadecanoyl-lipoteichoic acid synthesis (n=24), linked, N-acetylglucosamine substituted (rxn10310_c0), EC 2.7.8.-
   Isoheptadecanoyllipoteichoic acid (n=24), linked, unsubstituted + 24 UDP-N-acetylglucosamine -> 24 UDP + Isoheptadecanoyllipoteichoic acid (n=24), linked, N-acetyl-D-glucosamine  (cytosol_0)
   Genes: unknown gene

279. isoheptadecanoyl-lipoteichoic acid synthesis (n=24), unlinked, D-alanine substituted (rxn10319_c0)
   Isoheptadecanoyllipoteichoic acid (n=24), linked, unsubstituted + 24 D-Alanine + 24 ATP -> Isoheptadecanoyllipoteichoic acid (n=24), linked, D-alanine substituted + 48 H+ + 24 PPi + 24 AMP  (cytosol_0)
   Genes: unknown gene

280. S-adenosylmethione:2-demethylmenaquinone methyltransferase (rxn10094_c0)
   S-Adenosyl-L-methionine + 2-Demethylmenaquinone 8 -> H+ + S-Adenosyl-homocysteine + Menaquinone 8  (cytosol_0)
   Genes: unknown gene

281. NADH dehydrogenase (menaquinone-8 & 0 protons) (rxn08971_c0), EC 1.6.5.3
   NADH + H+ + Menaquinone 8 -> NAD + Menaquinol 8  (cytosol_0)
   Genes: RefSeq.1156417.3.AZTB01000082.CDS.4429.4917.rev or RefSeq.1156417.3.AZTB01000066.CDS.7559.9457.fwd or RefSeq.1156417.3.AZTB01000009.CDS.45542.45787.fwd or RefSeq.1156417.3.AZTB01000082.CDS.2047.3840.rev

282. dihydroorotic acid (menaquinone-8) (rxn08336_c0), EC 1.3.3.1
   S-Dihydroorotate + Menaquinone 8 -> Orotate + Menaquinol 8  (cytosol_0)
   Genes: RefSeq.1156417.3.AZTB01000025.CDS.24329.24973.fwd

283. CDP-glycerol:poly(glycerophosphate) glycerophosphotransferase (rxn10192_c0), EC 2.7.8.12
   N-Acetyl-beta-D-mannosaminyl-1,4-N-acetyl-D- glucosaminyldiphosphoundecaprenol + 45 CDPglycerol -> 45 H+ + 45 CMP + Prenol-45n teichoic acid  (cytosol_0)
   Genes: unknown gene

284. Poly(glycerol-phosphate) alpha-glucosyltransferase (rxn10193_c0), EC 2.4.1.52
   45 UDP-glucose + Prenol-45n teichoic acid <-> 45 UDP + Prenol-45n teichoic acid-glucose substituted  (cytosol_0)
   Genes: fig|1156417.3.peg.1114

285. D-alanine-poly(phosphoribitol) ligase (rxn10191_c0), EC 6.1.1.13
   Prenol-45n teichoic acid + 45 D-Alanine + 45 ATP -> 90 H+ + Prenol-45n teichoic acid-alanine substituted + 45 PPi + 45 AMP  (cytosol_0)
   Genes: unknown gene

286. anteisoheptadecanoyl-UDP-glucosyltransferase (monoglucosyl) (rxn10284_c0)
   UDP-glucose + 1,2-Dianteisoheptadecanoyl-sn-glycerol -> Monoglucosyl-1,2 dianteisoheptadecanoylglycerol + UDP  (cytosol_0)
   Genes: unknown gene

287. anteisoheptadecanoyl-UDP-glucosyltransferase (diglucosyl) (rxn10275_c0)
   Monoglucosyl-1,2 dianteisoheptadecanoylglycerol + UDP-glucose -> UDP + Diglucosyl-1,2 dianteisoheptadecanoylglycerol  (cytosol_0)
   Genes: unknown gene

288. anteisoheptadecanoyl-lipoteichoic acid synthesis (n=24), linked, unsubstituted (rxn10293_c0), EC 2.7.8.12
   Diglucosyl-1,2 dianteisoheptadecanoylglycerol + 24 CDPglycerol -> 24 H+ + 24 CMP + Anteisoheptadecanoyllipoteichoic acid (n=24), linked, unsubstituted  (cytosol_0)
   Genes: unknown gene

289. anteisoheptadecanoyl-lipoteichoic acid synthesis (n=24), linked, glucose substituted (rxn10302_c0), EC 2.4.1.52
   24 UDP-glucose + Anteisoheptadecanoyllipoteichoic acid (n=24), linked, unsubstituted <-> 24 UDP + Anteisoheptadecanoyllipoteichoic acid (n=24), linked, glucose substituted  (cytosol_0)
   Genes: fig|1156417.3.peg.1114

290. anteisoheptadecanoyl-lipoteichoic acid synthesis (n=24), unlinked, D-alanine substituted (rxn10320_c0)
   Anteisoheptadecanoyllipoteichoic acid (n=24), linked, unsubstituted + 24 D-Alanine + 24 ATP -> 48 H+ + 24 PPi + Anteisoheptadecanoyllipoteichoic acid (n=24), linked, D-alanine substituted + 24 AMP  (cytosol_0)
   Genes: unknown gene

291. anteisoheptadecanoyl-lipoteichoic acid synthesis (n=24), linked, N-acetylglucosamine substituted (rxn10311_c0), EC 2.7.8.-
   Anteisoheptadecanoyllipoteichoic acid (n=24), linked, unsubstituted + 24 UDP-N-acetylglucosamine -> Anteisoheptadecanoyllipoteichoic acid (n=24), linked, N-acetyl-D-glucosamine + 24 UDP  (cytosol_0)
   Genes: unknown gene

292. stearoyl-UDP-glucosyltransferase (monoglucosyl) (rxn10282_c0)
   1,2-Diacyl-sn-glycerol dioctadecanoyl + UDP-glucose -> Monoglucosyl-1,2 distearoylglycerol + UDP  (cytosol_0)
   Genes: unknown gene

293. stearoyl-UDP-glucosyltransferase (diglucosyl) (rxn10273_c0)
   UDP-glucose + Monoglucosyl-1,2 distearoylglycerol -> UDP + Diglucosyl-1,2 distearoylglycerol  (cytosol_0)
   Genes: unknown gene

294. stearoyl-lipoteichoic acid synthesis (n=24), linked, unsubstituted (rxn10291_c0), EC 2.7.8.12
   Diglucosyl-1,2 distearoylglycerol + 24 CDPglycerol -> 24 H+ + 24 CMP + Stearoyllipoteichoic acid (n=24), linked, unsubstituted  (cytosol_0)
   Genes: unknown gene

295. stearoyl-lipoteichoic acid synthesis (n=24), linked, glucose substituted (rxn10300_c0), EC 2.4.1.52
   24 UDP-glucose + Stearoyllipoteichoic acid (n=24), linked, unsubstituted <-> 24 UDP + Stearoyllipoteichoic acid (n=24), linked, glucose substituted  (cytosol_0)
   Genes: fig|1156417.3.peg.1114

296. stearoyl-lipoteichoic acid synthesis (n=24), unlinked, D-alanine substituted (rxn10318_c0)
   24 D-Alanine + Stearoyllipoteichoic acid (n=24), linked, unsubstituted + 24 ATP -> 48 H+ + 24 PPi + Stearoyllipoteichoic acid (n=24), linked, D-alanine substituted + 24 AMP  (cytosol_0)
   Genes: unknown gene

297. stearoyl-lipoteichoic acid synthesis (n=24), linked, N-acetylglucosamine substituted (rxn10309_c0), EC 2.7.8.-
   24 UDP-N-acetylglucosamine + Stearoyllipoteichoic acid (n=24), linked, unsubstituted -> Stearoyllipoteichoic acid (n=24), linked, N-acetyl-D-glucosamine + 24 UDP  (cytosol_0)
   Genes: unknown gene

298. cytosine 5-methyltransferase (rxn09888_c0), EC 2.1.1.37
   Cytosine + S-Adenosyl-L-methionine -> H+ + 5-Methylcytosine + S-Adenosyl-homocysteine  (cytosol_0)
   Genes: unknown gene

299. Fatty acid biosynthesis n C18 0 (rxn10954_c0)
   15 H+ + Acetoacetyl-ACP + 7 Malonyl-acyl-carrierprotein- + 16 NADPH -> 8 H2O + 7 ACP + 16 NADP + 7 CO2 + Octadecanoyl-ACP  (cytosol_0)
   Genes: unknown gene

300. 1-octadecanoyl-sn-glycerol 3-phosphate O-acyltransferase (n-C18:0) (rxn08088_c0), EC 2.3.1.51
   2 H+ + Octadecanoyl-ACP + 1-octadecanoyl-sn-glycerol 3-phosphate -> 1,2-dioctadecanoyl-sn-glycerol 3-phosphate + ACP  (cytosol_0)
   Genes: unknown gene

301. glycerol-3-phosphate acyltransferase (C18:0) (rxn08551_c0), EC 2.3.1.15
   H+ + Glycerol-3-phosphate + Octadecanoyl-ACP -> ACP + 1-octadecanoyl-sn-glycerol 3-phosphate  (cytosol_0)
   Genes: unknown gene

302. O-Succinylbenzoyl-CoA 1,4-dihydroxy-2-naphthoate-lyase (rxn02898_c0), EC 4.1.3.36
   Succinylbenzoyl-CoA -> 1-4-Dihydroxy-2-naphthoate + CoA  (cytosol_0)
   Genes: unknown gene

303. TECA4S (rxn10197_c0)
   30 UDP-glucose + H2O + 30 UDP-N-acetyl-D-galactosamine -> tcam + 30 H+ + 30 UMP + 30 UDP  (cytosol_0)
   Genes: unknown gene

304. O3 acetyl L serine thiosulfate 2 amino 2 carboxyethyltransferase reducing L cysteine forming (rxn05733_c0), EC 2.5.1.47, 2.5.1.49
   H2S2O3 + O-Acetyl-L-serine + trdrd -> Acetate + H+ + Sulfite + L-Cysteine + trdox  (cytosol_0)
   Genes: RefSeq.1156417.3.AZTB01000092.CDS.249.1208.rev or RefSeq.1156417.3.AZTB01000138.CDS.234.1148.rev or fig|1156417.3.peg.2403

305. 2 Deoxyribonucleoside triphosphate oxydized thioredoxin 2 oxidoreductase (rxn06648_c0), EC 1.17.4.2
   H2O + 2'-Deoxyribonucleoside triphosphate + trdox <-> Ribonucleoside triphosphate + trdrd  (cytosol_0)
   Genes: RefSeq.1156417.3.AZTB01000023.CDS.20311.22449.rev

306. hydrogen peroxide reductase (thioredoxin) (rxn09296_c0), EC 1.11.1.-
   H2O2 + trdrd -> 2 H2O + trdox  (cytosol_0)
   Genes: fig|1156417.3.peg.1602 or fig|1156417.3.peg.1398 or RefSeq.1156417.3.AZTB01000031.CDS.22305.22622.rev

307. biotin-carboxyl-carrier-protein:carbon-dioxide ligase (ADP-forming) (rxn06672_c0), EC 6.3.4.14
   ATP + H2CO3 + Holo-[carboxylase] <-> ADP + Phosphate + H+ + Carboxybiotin-carboxyl-carrier protein  (cytosol_0)
   Genes: fig|1156417.3.peg.920 and fig|1156417.3.peg.921 and fig|1156417.3.peg.1009 and unknown gene

308. Acetyl-CoA:carbon-dioxide ligase (ADP-forming) (rxn06673_c0), EC 6.4.1.2
   Acetyl-CoA + Carboxybiotin-carboxyl-carrier protein -> Malonyl-CoA + Holo-[carboxylase]  (cytosol_0)
   Genes: (fig|1156417.3.peg.1016 or fig|1156417.3.peg.922) and (fig|1156417.3.peg.1016 or fig|1156417.3.peg.923)